A KEGG organism pathway
Organism: Candidatus Dehalogenimonas loeffleri (Prokaryotes > Bacteria > Chloroflexota > Dehalogenimonas)
Genes are placed on KEGG's reference pathway by orthology. The organism may not use every step.
Only part of this genome's gene assignments is listed here.

Reaction sequence 1 (genes listed for only part of it):
(1) GTP => Formamidopyrimidine nucleoside triphosphate. GTP + H2O <=> Formamidopyrimidine nucleoside triphosphate (R00428, EC 3.5.4.16). Catalysed by GTP cyclohydrolase IA: folE (V8247_00880).
(2) Formamidopyrimidine nucleoside triphosphate => 2,5-Diaminopyrimidine nucleoside triphosphate. Formamidopyrimidine nucleoside triphosphate + H2O <=> 2,5-Diaminopyrimidine nucleoside triphosphate + Formate (R05046, EC 3.5.4.16). Catalysed by GTP cyclohydrolase IA: folE.
(3) 2,5-Diaminopyrimidine nucleoside triphosphate <=> 2,5-Diamino-6-(5'-triphosphoryl-3',4'-trihydroxy-2'-oxopentyl)-amino-4-oxopyrimidine (R05048, EC 3.5.4.16). Catalysed by GTP cyclohydrolase IA: folE.
(4) 2,5-Diamino-6-(5'-triphosphoryl-3',4'-trihydroxy-2'-oxopentyl)-amino-4-oxopyrimidine => 7,8-Dihydroneopterin 3'-triphosphate. 7,8-Dihydroneopterin 3'-triphosphate + H2O <=> 2,5-Diamino-6-(5'-triphosphoryl-3',4'-trihydroxy-2'-oxopentyl)-amino-4-oxopyrimidine (R04639, EC 3.5.4.16). Catalysed by GTP cyclohydrolase IA: folE.
(5) 7,8-Dihydroneopterin 3'-triphosphate => 6-Pyruvoyltetrahydropterin. 7,8-Dihydroneopterin 3'-triphosphate <=> 6-Pyruvoyltetrahydropterin + Triphosphate (R04286, EC 4.2.3.12). Catalysed by 6-pyruvoyltetrahydropterin/6-carboxytetrahydropterin synthase: queD (V8247_02880).
(6) 6-Pyruvoyltetrahydropterin => Tetrahydrobiopterin. Reaction R08208.

Further reactions:
* 6-(Hydroxymethyl)-7,8-dihydropterin => 6-Hydroxymethyl-7,8-dihydropterin diphosphate. ATP + 6-(Hydroxymethyl)-7,8-dihydropterin <=> AMP + 6-Hydroxymethyl-7,8-dihydropterin diphosphate (R03503, EC 2.7.6.3). Catalysed by 2-amino-4-hydroxy-6-hydroxymethyldihydropteridine diphosphokinase: folK (V8247_04585).
* 6-(Hydroxymethyl)-7,8-dihydropterin => Dihydropteroate. 6-(Hydroxymethyl)-7,8-dihydropterin + 4-Aminobenzoate <=> Dihydropteroate + H2O (R03066, EC 2.5.1.15). Catalysed by dihydropteroate synthase: folP (V8247_04580).
* 6-Hydroxymethyl-7,8-dihydropterin diphosphate => Dihydropteroate. 6-Hydroxymethyl-7,8-dihydropterin diphosphate + 4-Aminobenzoate <=> Diphosphate + Dihydropteroate (R03067, EC 2.5.1.15). Catalysed by dihydropteroate synthase: folP.
* Dihydropteroate => Dihydrofolate. ATP + Dihydropteroate + L-Glutamate <=> ADP + Orthophosphate + Dihydrofolate (R02237, EC 6.3.2.12, 6.3.2.17). Catalysed by dihydrofolate synthase / folylpolyglutamate synthase: V8247_04530.
* 7,8-Dihydroneopterin 3'-triphosphate => 6-Carboxy-5,6,7,8-tetrahydropterin. 7,8-Dihydroneopterin 3'-triphosphate + H2O <=> 6-Carboxy-5,6,7,8-tetrahydropterin + Acetaldehyde + Triphosphate (R09959, EC 4.1.2.50). Catalysed by 6-pyruvoyltetrahydropterin/6-carboxytetrahydropterin synthase: queD.
* GTP => (8S)-3',8-Cyclo-7,8-dihydroguanosine 5'-triphosphate. GTP + S-Adenosyl-L-methionine + Reduced acceptor <=> (8S)-3',8-Cyclo-7,8-dihydroguanosine 5'-triphosphate + 5'-Deoxyadenosine + L-Methionine + Acceptor (R09394, EC 4.1.99.22). Catalysed by GTP 3',8-cyclase: moaA (V8247_08550).
* (8S)-3',8-Cyclo-7,8-dihydroguanosine 5'-triphosphate => Precursor Z. (8S)-3',8-Cyclo-7,8-dihydroguanosine 5'-triphosphate + H2O <=> Precursor Z + Diphosphate (R11372, EC 4.6.1.17). Catalysed by cyclic pyranopterin monophosphate synthase: moaC (V8247_08555).
* Tetrahydrofolate <=> THF-L-glutamate. ATP + Tetrahydrofolate + L-Glutamate <=> ADP + Orthophosphate + THF-L-glutamate (R00942, EC 6.3.2.17). Catalysed by dihydrofolate synthase / folylpolyglutamate synthase: V8247_04530.
* Chorismate => 4-Amino-4-deoxychorismate. Chorismate + L-Glutamine <=> 4-Amino-4-deoxychorismate + L-Glutamate (R01716, EC 2.6.1.85). Catalysed by para-aminobenzoate synthetase component I: pabB (V8247_05735).
* THF-polyglutamate <=> THF-polyglutamate. ATP + THF-polyglutamate(n) + L-Glutamate <=> ADP + Orthophosphate + THF-polyglutamate(n+1) (R04241, EC 6.3.2.17). Catalysed by dihydrofolate synthase / folylpolyglutamate synthase: V8247_04530.

The pathway described above: Folate biosynthesis - Candidatus Dehalogenimonas loeffleri
KEGG pathway dlf00790
Class: Metabolism > Metabolism of cofactors and vitamins
